Spermidine biosynthesis in Acidihalobacter yilgarnensis

Class: Amine and polyamine biosynthesis. Proteins placed by automatic annotation (unreviewed entries).

Sub-pathway: spermidine from putrescine
Step 1 of 1: spermidine synthase (EC 2.5.1.16). Genes: speE (BI364_15625, A0A1D8IRQ0)
  S-adenosyl 3-(methylsulfanyl)propylamine + putrescine = S-methyl-5'-thioadenosine + spermidine + H(+) [RHEA:12721]
